fwgem Scytosiphon promiscuus MALE: fatty acid beta-oxidation (peroxisome, yeast)
Organism: Scytosiphon promiscuus
3 reactions and 9 genes.

- a 2,3,4-saturated fatty acid + CoA + ATP => a 2,3,4-saturated fatty acyl CoA + diphosphate + AMP in the cytosol. 2,3,4-saturated fatty acyl-CoA synthetase, encoded by (S_promiscuus_M_contig27_7974_1) or (S_promiscuus_M_contig36_11126_1) or (S_promiscuus_M_contig27_7964_1) or (S_promiscuus_M_contig27_7964_1 and S_promiscuus_M_contig27_7974_1).
- a 2,3,4-saturated fatty acyl CoA + dioxygen => a (2E)-2-enoyl-CoA + hydrogen peroxide in the cytosol. acyl-CoA oxidase, encoded by (S_promiscuus_M_contig1_431_1) or (S_promiscuus_M_contig14_2853_1) or (S_promiscuus_M_contig14_2845_1).
- a 2,3,4-saturated 3-oxoacyl-CoA + CoA => a 2,3,4-saturated fatty acyl CoA + acetyl-CoA in the cytosol. 2-methylacetoacetyl-CoA thiolase [misleading], encoded by (S_promiscuus_M_contig44_13460_1) or (S_promiscuus_M_contig33_10474_1) or (S_promiscuus_M_contig21_6197_1) or (S_promiscuus_M_contig14_2845_1).

Genes: S_promiscuus_M_contig27_7974_1, S_promiscuus_M_contig36_11126_1, S_promiscuus_M_contig27_7964_1, S_promiscuus_M_contig44_13460_1, S_promiscuus_M_contig33_10474_1, S_promiscuus_M_contig21_6197_1, S_promiscuus_M_contig14_2845_1, S_promiscuus_M_contig1_431_1, S_promiscuus_M_contig14_2853_1